UDP-L-arabinose biosynthesis in Brachypodium distachyon

Organism: Brachypodium distachyon. PlantSEED functional roles with their genes and reactions; genes were assigned by protein similarity to curated Arabidopsis enzymes.

UDP-arabinose 4-epimerase (EC 5.1.3.5)
  genes: Bradi5g21930.2, Bradi1g58080.1, Bradi3g14260.3
  UDP-L-arabinose <=> UDP-xylose
UDP-sugar pyrophosphorylase (EC 2.7.7.64)
  genes: Bradi1g34180.1, Bradi3g17870.3, Bradi5g21650.1
  UTP + H+ + beta-L-Arabinose 1-phosphate <=> PPi + UDP-L-ARABINOSE
  PPi + UDPgalacturonate <=> UTP + H+ + D-Galacturonate 1-phosphate
  UTP + H+ + 1-Phospho-alpha-D-glucuronate <=> PPi + UDPglucuronate
L-arabinokinase (EC 2.7.1.46)
  genes: Bradi1g34327.1, Bradi3g03620.1
  ATP + alpha-L-Arabinose <=> ADP + H+ + beta-L-Arabinose 1-phosphate

Class: Carbohydrates

MetaCyc pathways covered: UDP-β-L-arabinose biosynthesis I (from UDP-α-D-xylose); UDP-β-L-arabinose biosynthesis II (from β-L-arabinose)